# Vesicle trafficking > endocytic trafficking > ubiquitylated cargo adaptation > ubiquitin adaptor protein (TOL)

Organism: Malus domestica
Source: MapMan bin assignment (PLAZA 5.0)

Genes assigned to this bin (11):
MD05G1196400, MD15G1138500, MD04G1169500, MD05G1008800, MD07G1309400, MD12G1183500, MD01G1236800, MD08G1116900, MD10G1007100, MD10G1007700, MD15G1096400

Identifier: 22.4.3.1
Parent bin: Vesicle trafficking > endocytic trafficking > ubiquitylated cargo adaptation
